NAD(+) biosynthesis in Sphingobium algorifonticola

Class: Cofactor biosynthesis. Proteins placed by automatic annotation (unreviewed entries).

Sub-pathway: iminoaspartate from L-aspartate (oxidase route)
Step 1 of 1: L-aspartate oxidase (EC 1.4.3.16). Genes: ENE74_05605 (A0A437J8C7)
  L-aspartate + O2 = iminosuccinate + H2O2 [RHEA:25876]

Sub-pathway: quinolinate from iminoaspartate
Step 1 of 1: quinolinate synthase (EC 2.5.1.72). Genes: nadA (ENE74_09330, A0A437J6A0)
  iminosuccinate + dihydroxyacetone phosphate = quinolinate + phosphate + 2 H2O + H(+) [RHEA:25888]

Sub-pathway: nicotinate D-ribonucleotide from quinolinate
Step 1 of 1: nicotinate-nucleotide diphosphorylase (carboxylating) (EC 2.4.2.19). Genes: nadC (ENE74_09335, A0A437J688)
  nicotinate beta-D-ribonucleotide + CO2 + diphosphate = quinolinate + 5-phospho-alpha-D-ribose 1-diphosphate + 2 H(+) [RHEA:12733]

Sub-pathway: deamido-NAD(+) from nicotinate D-ribonucleotide
Step 1 of 1: nicotinate-nucleotide adenylyltransferase (EC 2.7.7.18). Genes: nadD (ENE74_06285, A0A437J8N8)
  nicotinate beta-D-ribonucleotide + ATP + H(+) = deamido-NAD(+) + diphosphate [RHEA:22860]

Sub-pathway: NAD(+) from deamido-NAD(+) (L-Gln route)
Step 1 of 1: NAD(+) synthase (glutamine-hydrolyzing) (EC 6.3.5.1). Genes: nadE (ENE74_03985, A0A437JCZ4)
  deamido-NAD(+) + L-glutamine + ATP + H2O = L-glutamate + AMP + diphosphate + NAD(+) + H(+) [RHEA:24384]
